Organism: Rattus norvegicus (translated from human by orthology)
Evidence: text mining, prediction, high-throughput screens or automatic expansion of pathway diagrams; not curated as such by hand

Text-mined or predicted regulation:
- Transcription factors without a cited paper, each regulates transcription of [this gene product]: A6KC47, Ets1 [PAZAR, DoRothEA confidence D]; Foxj2 [ReMap, DoRothEA confidence D]; Max, Taf1 [ENCODE-proximal]

Target: A0A8I6A5U8
Identifier: A0A8I6A5U8